Organism: Actinomarinicola tropica. Proteins placed by automatic annotation (unreviewed entries).

Other members. Genes: efp (GH723_08720, A0A5Q2RHD0)

Pathway: polypeptide chain elongation (protein biosynthesis) in Actinomarinicola tropica.
